S-adenosyl-L-methionine biosynthesis in Roseimaritima multifibrata

Class: Amino-acid biosynthesis. Proteins placed by automatic annotation (unreviewed entries).

Sub-pathway: S-adenosyl-L-methionine from L-methionine
Step 1 of 1: methionine adenosyltransferase (EC 2.5.1.6). Genes: metK (FF011L_28830, A0A517MGV3)
  L-methionine + ATP + H2O = S-adenosyl-L-methionine + phosphate + diphosphate [RHEA:21080]
